# Two-component system - Crossiella sp. CA-258035
KEGG pathway cros02020
Organism: Crossiella sp. CA-258035 (Prokaryotes > Bacteria > Actinomycetota > Crossiella)
Projected from a reference pathway through KEGG orthologs, so not all of it need apply to this organism.
Class: Environmental Information Processing > Signal transduction

Two-component signal transduction systems enable bacteria to sense, respond, and adapt to changes in their environment or in their intracellular state. Each two-component system consists of a sensor protein-histidine kinase (HK) and a response regulator (RR). In the prototypical two-component pathway, the sensor HK phosphorylates its own conserved His residue in response to a signal(s) in the environment. Subsequently, the phosphoryl group of HK is transferred onto a specific Asp residue on the RR. The activated RR can then effect changes in cellular physiology, often by regulating gene expression. Two-component pathways thus often enable cells to sense and respond to stimuli by inducing changes in transcription.

Interactions and regulation (reference wiring, genes placed by orthology):
Orthophosphate is linked to N8J89_39290 [senX3] (relation type not given).
N8J89_39290 [senX3] activates N8J89_39285 [regX3] by phosphorylation.
N8J89_39285 [regX3] induces expression of pstS/N8J89_06060 [pstS] and N8J89_39290 [senX3].
Potassium cation activates N8J89_34050 [kdpD].
N8J89_34050 [kdpD] activates N8J89_34045 [kdpE] by phosphorylation.
N8J89_34045 [kdpE] induces expression of kdpA, kdpB and N8J89_34055 [kdpC].
N8J89_07670 [desK] group (N8J89_07670 [desK], N8J89_12080 [desK], N8J89_23440 [desK], N8J89_29945 [desK]) activates N8J89_07675 [desR] group (N8J89_07675 [desR], N8J89_12085 [desR], N8J89_23435 [desR], N8J89_24010 [desR], N8J89_25430 [desR], N8J89_29940 [desR]) by phosphorylation.
N8J89_03310 [mprB]/N8J89_15630 [mprB]/N8J89_25970 [mprB] activates N8J89_03305 [mprA]/N8J89_15625 [mprA]/N8J89_25965 [mprA] by phosphorylation.
N8J89_03305 [mprA]/N8J89_15625 [mprA]/N8J89_25965 [mprA] induces expression of N8J89_03340 [pepD].
CO is linked to N8J89_40955 [devS] (relation type not given).
N8J89_40955 [devS] activates N8J89_00610 [devR] by phosphorylation.
Nitric oxide is linked to N8J89_40955 [devS] (relation type not given).
mtrB/N8J89_15680 [mtrB]/N8J89_39625 [mtrB] activates mtrA by phosphorylation.
mtrA induces expression of dnaA.
N8J89_33875 [glnD] activates N8J89_33880 [glnB].
N8J89_03415 [vanSAc] activates N8J89_03420 [vanRAc]/N8J89_18940 [vanRAc] by phosphorylation.
N8J89_03420 [vanRAc]/N8J89_18940 [vanRAc] induces expression of vanA, N8J89_03395 [vanH], vanX/N8J89_22080 [vanX] and N8J89_03425 [vanY]/N8J89_39490 [vanY].

Genes:
N8J89_07065: alkaline phosphatase D family protein [K01113; EC 3.1.3.1]
N8J89_21545: alkaline phosphatase D family protein [K01113; EC 3.1.3.1]
N8J89_21995: alkaline phosphatase D family protein [K01113; EC 3.1.3.1]
N8J89_28735: alkaline phosphatase D family protein [K01113; EC 3.1.3.1]
N8J89_38060: alkaline phosphatase D family protein [K01113; EC 3.1.3.1]
N8J89_41100: PhoD-like phosphatase N-terminal domain-containing protein [K01113; EC 3.1.3.1]
N8J89_39290: ATP-binding protein [K07768; EC 2.7.13.3]
N8J89_39285: response regulator transcription factor [K07776]
N8J89_06060: substrate-binding domain-containing protein [K02040]
pstS (N8J89_39970): phosphate ABC transporter substrate-binding protein PstS [K02040]
N8J89_36670: trypsin-like peptidase domain-containing protein [K04771; EC 3.4.21.107]
N8J89_33780: FliA/WhiG family RNA polymerase sigma factor [K02405]
N8J89_34050: sensor histidine kinase KdpD [K07646; EC 2.7.13.3]
N8J89_34045: response regulator [K07667]
kdpA (N8J89_34065): potassium-transporting ATPase subunit KdpA [K01546]
kdpB (N8J89_34060): potassium-transporting ATPase subunit KdpB [K01547; EC 7.2.2.6]
N8J89_34055: potassium-transporting ATPase subunit C [K01548]
N8J89_02530: tripartite tricarboxylate transporter permease [K07793]
N8J89_02540: tripartite tricarboxylate transporter permease [K07793]
N8J89_40165: tripartite tricarboxylate transporter permease [K07793]
N8J89_02525: tripartite tricarboxylate transporter TctB family protein [K07794]
N8J89_40170: tripartite tricarboxylate transporter TctB family protein [K07794]
N8J89_02520: tripartite tricarboxylate transporter substrate-binding protein [K07795]
N8J89_02535: tripartite tricarboxylate transporter substrate-binding protein [K07795]
N8J89_40175: tripartite tricarboxylate transporter substrate binding protein [K07795]
N8J89_14320: COX15/CtaA family protein [K02259; EC 1.17.99.9]
N8J89_03310: HAMP domain-containing sensor histidine kinase [K07653; EC 2.7.13.3]
N8J89_15630: ATP-binding protein [K07653; EC 2.7.13.3]
N8J89_25970: HAMP domain-containing sensor histidine kinase [K07653; EC 2.7.13.3]
N8J89_03305: response regulator transcription factor [K07669]
N8J89_15625: response regulator transcription factor [K07669]
N8J89_25965: response regulator transcription factor [K07669]
N8J89_03340: trypsin-like peptidase domain-containing protein [K08372; EC 3.4.21.-]
mtrB (N8J89_04885): MtrAB system histidine kinase MtrB [K07654; EC 2.7.13.3]
N8J89_15680: HAMP domain-containing sensor histidine kinase [K07654; EC 2.7.13.3]
N8J89_39625: HAMP domain-containing sensor histidine kinase [K07654; EC 2.7.13.3]
mtrA (N8J89_04880): MtrAB system response regulator MtrA [K07670]
dnaA (N8J89_00005): chromosomal replication initiator protein DnaA [K02313]
N8J89_18990: metal ABC transporter substrate-binding protein [K11601]
N8J89_18995: metal ABC transporter ATP-binding protein [K11603; EC 7.2.2.5]
N8J89_19000: metal ABC transporter permease [K11602]
N8J89_03415: HAMP domain-containing sensor histidine kinase [K18351; EC 2.7.13.3]
N8J89_03420: response regulator transcription factor [K18352]
N8J89_18940: response regulator transcription factor [K18352]
vanA (N8J89_03400): D-alanine--(R)-lactate ligase [K15739; EC 6.1.2.1]
N8J89_03395: D-isomer specific 2-hydroxyacid dehydrogenase family protein [K18347; EC 1.1.1.-]
vanX (N8J89_03405): D-Ala-D-Ala dipeptidase VanX [K08641; EC 3.4.13.22]
N8J89_22080: M15 family metallopeptidase [K08641; EC 3.4.13.22]
N8J89_03425: M15 family metallopeptidase [K07260; EC 3.4.17.14]
N8J89_39490: D-alanyl-D-alanine carboxypeptidase family protein [K07260; EC 3.4.17.14]
N8J89_17975: lantibiotic dehydratase [K20483; EC 3.13.2.4]
N8J89_24315: lantibiotic dehydratase [K20483; EC 3.13.2.4]
N8J89_17970: lanthionine synthetase C family protein [K20484; EC 3.13.2.4]
N8J89_24310: lanthionine synthetase C family protein [K20484; EC 3.13.2.4]
N8J89_36625: CoA ester lyase [K01644; EC 4.1.3.34]
N8J89_02585: NAD-dependent malic enzyme [K00027; EC 1.1.1.38]
N8J89_05090: NADP-dependent malic enzyme [K00027; EC 1.1.1.38]
N8J89_25570: nitrate reductase subunit alpha [K00370; EC 1.7.5.1, 1.7.99.-]
narH (N8J89_25575): nitrate reductase subunit beta [K00371; EC 1.7.5.1, 1.7.99.-]
narI (N8J89_25585): respiratory nitrate reductase subunit gamma [K00374; EC 1.7.5.1, 1.7.99.-]
narJ (N8J89_25580): nitrate reductase molybdenum cofactor assembly chaperone [K00373]
N8J89_07670: sensor histidine kinase [K07778; EC 2.7.13.3]
N8J89_12080: histidine kinase [K07778; EC 2.7.13.3]
N8J89_23440: sensor histidine kinase [K07778; EC 2.7.13.3]
N8J89_29945: histidine kinase [K07778; EC 2.7.13.3]
N8J89_07675: response regulator transcription factor [K07693]
N8J89_12085: response regulator transcription factor [K07693]
N8J89_23435: response regulator transcription factor [K07693]
N8J89_24010: response regulator transcription factor [K07693]
N8J89_25430: response regulator transcription factor [K07693]
N8J89_29940: response regulator transcription factor [K07693]
N8J89_40955: GAF domain-containing sensor histidine kinase [K07682; EC 2.7.13.3]
N8J89_00610: response regulator transcription factor [K07695]
N8J89_01505: TadA family conjugal transfer-associated ATPase [K02283; EC 7.4.2.8]
N8J89_03835: ATPase, T2SS/T4P/T4SS family [K02283; EC 7.4.2.8]
N8J89_01510: hypothetical protein [K12510]
N8J89_03830: type II secretion system F family protein [K12510]
N8J89_01515: type II secretion system F family protein [K12511]
N8J89_03825: pilus assembly protein TadB [K12511]
N8J89_33875: [protein-PII] uridylyltransferase [K00990; EC 2.7.7.59]
N8J89_33880: P-II family nitrogen regulator [K04751]
glnA (N8J89_08915): type I glutamate--ammonia ligase [K01915; EC 6.3.1.2]
glnA (N8J89_09080): type I glutamate--ammonia ligase [K01915; EC 6.3.1.2]
N8J89_10340: glutamine synthetase family protein [K01915; EC 6.3.1.2]
N8J89_21615: glutamine synthetase family protein [K01915; EC 6.3.1.2]
N8J89_30795: glutamine synthetase family protein [K01915; EC 6.3.1.2]
N8J89_33250: glutamine synthetase family protein [K01915; EC 6.3.1.2]
N8J89_01915: TIGR00366 family protein [K02106]
N8J89_13185: thiolase domain-containing protein [K00626; EC 2.3.1.9]
N8J89_34945: acetyl-CoA C-acetyltransferase [K00626; EC 2.3.1.9]
N8J89_36565: acetyl-CoA C-acetyltransferase [K00626; EC 2.3.1.9]
N8J89_37285: acetyl-CoA C-acetyltransferase [K00626; EC 2.3.1.9]
N8J89_40735: acetyl-CoA C-acetyltransferase [K00626; EC 2.3.1.9]
dctA (N8J89_32415): C4-dicarboxylate transporter DctA [K11103]
N8J89_13520: PAS domain S-box protein [K00575; EC 2.1.1.80]
N8J89_13530: chemotaxis protein CheB [K03412; EC 3.1.1.61, 3.5.1.44]
N8J89_17795: TRAP transporter large permease subunit [K11690]
N8J89_01390: Crp/Fnr family transcriptional regulator [K10914]
N8J89_08315: Crp/Fnr family transcriptional regulator [K10914]
N8J89_08435: Crp/Fnr family transcriptional regulator [K10914]
N8J89_16145: Crp/Fnr family transcriptional regulator [K10914]
N8J89_16635: Crp/Fnr family transcriptional regulator [K10914]
N8J89_20685: Crp/Fnr family transcriptional regulator [K10914]
N8J89_20690: Crp/Fnr family transcriptional regulator [K10914]
N8J89_26890: Crp/Fnr family transcriptional regulator [K10914]
N8J89_29550: Crp/Fnr family transcriptional regulator [K10914]
N8J89_17590: glutaminase [K01425; EC 3.5.1.2]
N8J89_40970: cytochrome ubiquinol oxidase subunit I [K00425; EC 7.1.1.7]
cydB (N8J89_40965): cytochrome d ubiquinol oxidase subunit II [K00426; EC 7.1.1.7]
N8J89_08770: low molecular weight phosphotyrosine protein phosphatase [K25307; EC 3.1.3.48]
N8J89_05850: glycoside hydrolase family 5 protein [K01179; EC 3.2.1.4]
N8J89_08040: glycoside hydrolase family 6 protein [K01179; EC 3.2.1.4]
N8J89_08555: glycoside hydrolase family 6 protein [K01179; EC 3.2.1.4]
N8J89_09470: glycoside hydrolase family 5 protein [K01179; EC 3.2.1.4]
N8J89_15380: glycoside hydrolase family 6 protein [K01179; EC 3.2.1.4]
N8J89_15825: glycoside hydrolase family 9 protein [K01179; EC 3.2.1.4]
N8J89_18500: cellulase family glycosylhydrolase [K01179; EC 3.2.1.4]
N8J89_19610: glycoside hydrolase family 9 protein [K01179; EC 3.2.1.4]
N8J89_34530: glycoside hydrolase family 9 protein [K01179; EC 3.2.1.4]
N8J89_16990: glycoside hydrolase family 6 protein [K19668; EC 3.2.1.91]
N8J89_17000: glycoside hydrolase family 6 protein [K19668; EC 3.2.1.91]
